Motor proteins - Capra hircus (goat)
KEGG pathway chx04814
Organism: Capra hircus (goat) (Eukaryotes > Animals > Mammals > Artiodactyla)
The steps and any description are KEGG's general ones. This genome's genes are matched to them by orthology.
Class: Cellular Processes > Cell motility

[Genes]
* DCTN1 (102175305): dynactin subunit 1 isoform X1 [K04648]
* ACTG1 (100860883): actin, cytoplasmic 2 [K05692]
* ACTB (102179831): actin, cytoplasmic 1 [K05692]
* MYL1 (102177387): myosin light chain 1/3, skeletal muscle isoform isoform X1 [K05738]
* TNNC1 (100860954): troponin C, slow skeletal and cardiac muscles [K05865]
* 102173837: tubulin alpha-3 chain isoform X1 [K07374]
* TUBA8 (102176404): tubulin alpha-8 chain [K07374]
* TUBA1A (102177410): tubulin alpha-1A chain [K07374]
* 102177846: tubulin alpha-4A chain [K07374]
* 102178119: tubulin alpha-1D chain [K07374]
* 102178426: LOW QUALITY PROTEIN: tubulin alpha-1C chain [K07374]
* 102178700: tubulin alpha-1B chain [K07374]
* TUBAL3 (102187059): tubulin alpha chain-like 3 [K07374]
* 102187765: tubulin alpha-3 chain [K07374]
* TUBA1C (108636002): tubulin alpha-1C chain [K07374]
* TUBB (102168953): tubulin beta chain [K07375]
* 102172952: tubulin beta-2B chain [K07375]
* TUBB4A (102178062): tubulin beta-4A chain [K07375]
* TUBB6 (102178409): tubulin beta-6 chain [K07375]
* 102181148: tubulin beta-3 chain [K07375]
* TUBB4B (102184900): tubulin beta-4B chain [K07375]
* TUBB1 (102188330): tubulin beta-1 chain isoform X2 [K07375]
* TUBB2A (108633269): tubulin beta-2A chain [K07375]
* MYO3A (102178372): myosin-IIIa [K08834; EC 2.7.11.1]
* MYO3B (102191562): LOW QUALITY PROTEIN: myosin-IIIb [K08834; EC 2.7.11.1]
* TPM3 (102179435): tropomyosin alpha-3 chain isoform X2 [K09290]
* MYL2 (102179873): myosin regulatory light chain 2, ventricular/cardiac muscle isoform [K10351]
* MYH10 (102177371): myosin-10 isoform X1 [K10352]
* MYH11 (102177493): myosin-11 isoform X1 [K10352]
* MYH9 (102178047): myosin-9 [K10352]
* MYH14 (102187978): myosin-14 isoform X1 [K10352]
* ACTA1 (102182476): actin, alpha skeletal muscle [K10354]
* MYO1C (102174872): unconventional myosin-Ic isoform X1 [K10356]
* MYO1F (102175112): unconventional myosin-If [K10356]
* MYO1D (102177189): unconventional myosin-Id [K10356]
* MYO1E (102179568): unconventional myosin-Ie [K10356]
* MYO1A (102181929): unconventional myosin-Ia [K10356]
* MYO1H (102181978): unconventional myosin-Ih [K10356]
* MYO1G (102182564): unconventional myosin-Ig [K10356]
* MYO1B (102189720): unconventional myosin-Ib isoform X1 [K10356]
* MYO5B (102168225): unconventional myosin-Vb isoform X1 [K10357]
* MYO5C (102168636): unconventional myosin-Vc [K10357]
* MYO5A (102174306): unconventional myosin-Va isoform X1 [K10357]
* MYO6 (102191524): unconventional myosin-VI isoform X1 [K10358]
* MYO7A (102177736): unconventional myosin-VIIa [K10359]
* MYO9B (102175943): unconventional myosin-IXb isoform X1 [K10360]
* MYO9A (102177343): unconventional myosin-IXa isoform X1 [K10360]
* MYO15B (102173230): myosin XVB [K10361]
* MYO15A (102182167): unconventional myosin-XV [K10361]
* MYO18A (102170174): unconventional myosin-XVIIIa isoform X1 [K10362]
* MYO18B (102185591): unconventional myosin-XVIIIb isoform X1 [K10362]
* CAPZA3 (102170493): F-actin-capping protein subunit alpha-3 [K10364]
* CAPZA1 (102175260): F-actin-capping protein subunit alpha-1 [K10364]
* CAPZA2 (102176016): F-actin-capping protein subunit alpha-2 [K10364]
* 102169433: uncharacterized protein LOC102169433 [K10365]
* TNNI1 (102184709): troponin I, slow skeletal muscle [K10371]
* TNNT1 (102181232): troponin T, slow skeletal muscle isoform X1 [K10372]
* TPM1 (102173472): tropomyosin alpha-1 chain isoform X15 [K10373]
* TPM2 (102178827): tropomyosin beta chain isoform X3 [K10374]
* TPM4 (102180482): tropomyosin alpha-4 chain isoform X1 [K10375]
* TUBG1 (102183453): tubulin gamma-1 chain [K10389]
* 102188627: tubulin gamma-2 chain [K10389]
* TUBD1 (102169510): tubulin delta chain isoform X1 [K10390]
* TUBE1 (102178909): tubulin epsilon chain isoform X1 [K10391]
* KIF1B (102170718): kinesin-like protein KIF1B isoform X1 [K10392]
* KIF1C (102184759): kinesin-like protein KIF1C isoform X1 [K10392]
* 102186926: kinesin-like protein KIF1A [K10392]
* KIF1A (106501996): kinesin-like protein KIF1A [K10392]
* KIF24 (102168909): kinesin-like protein KIF24 isoform X2 [K10393]
* KIF2B (102179513): kinesin-like protein KIF2B [K10393]
* KIF2A (102180081): kinesin-like protein KIF2A isoform X1 [K10393]
* KIF2C (102188823): kinesin-like protein KIF2C [K10393]
* KIF3A (102186950): kinesin-like protein KIF3A isoform X1 [K10394]
* KIF4A (102174640): chromosome-associated kinesin KIF4A [K10395]
* KIF5A (102174633): kinesin heavy chain isoform X1 [K10396; EC 5.6.1.3]
* KIF5B (102184256): kinesin-1 heavy chain isoform X1 [K10396; EC 5.6.1.3]
* KIF5C (102188541): kinesin heavy chain [K10396; EC 5.6.1.3]
* KIF9 (102174169): kinesin-like protein KIF9 isoform X1 [K10397]
* 108633438: kinesin-like protein KIF6 [K10397]
* KIF11 (102174270): kinesin-like protein KIF11 [K10398]
* KIF12 (102177163): kinesin-like protein KIF12 isoform X1 [K10399]
* KIF15 (102179990): kinesin-like protein KIF15 isoform X1 [K10400]
* KIF18A (102181409): kinesin-like protein KIF18A [K10401]
* KIF20B (102171123): kinesin-like protein KIF20B isoform X2 [K10402]
* KIF20A (102184618): kinesin-like protein KIF20A isoform X1 [K10402]
* KIF22 (102191666): kinesin-like protein KIF22 [K10403]
* KIF26B (102186789): kinesin-like protein KIF26B [K10404]
* 106503395: LOW QUALITY PROTEIN: kinesin-like protein KIF26A [K10404]
* KIFC1 (102168781): kinesin-like protein KIFC1 isoform X1 [K10405; EC 5.6.1.4]
* KIFC3 (102172378): kinesin-like protein KIFC3 isoform X1 [K10406]
* KIFC2 (102176056): kinesin-like protein KIFC2 isoform X1 [K10406]
* KLC4 (102173138): kinesin light chain 4 [K10407]
* KLC2 (102174462): kinesin light chain 2 [K10407]
* KLC3 (102187797): kinesin light chain 3 [K10407]
* DNAH7 (102169141): dynein heavy chain 7, axonemal [K10408]
* DNAH12 (102170098): dynein heavy chain 12, axonemal [K10408]
* DNAH2 (102170175): dynein heavy chain 2, axonemal [K10408]
* DNAH1 (102173136): dynein heavy chain 1, axonemal [K10408]
* DNAH9 (102175517): dynein heavy chain 9, axonemal [K10408]
* DNAH5 (102177929): dynein heavy chain 5, axonemal [K10408]
* DNAH17 (102178942): dynein heavy chain 17, axonemal [K10408]
* DNAH10 (102179503): dynein heavy chain 10, axonemal [K10408]
* DNAH14 (102182332): dynein heavy chain 14, axonemal [K10408]
* DNAH8 (102185229): dynein heavy chain 8, axonemal [K10408]
* DNAH6 (102188326): dynein heavy chain 6, axonemal [K10408]
* DNAH3 (102188822): LOW QUALITY PROTEIN: dynein heavy chain 3, axonemal [K10408]
* DNAH11 (106501759): dynein heavy chain 11, axonemal [K10408]
* DNAI1 (102170421): dynein intermediate chain 1, axonemal isoform X1 [K10409]
* DNALI1 (102174801): LOW QUALITY PROTEIN: axonemal dynein light intermediate polypeptide 1 [K10410]
* DNAL1 (102185189): dynein light chain 1, axonemal [K10411]
* DNAL4 (102184042): dynein light chain 4, axonemal [K10412]
* DYNC1H1 (102180974): cytoplasmic dynein 1 heavy chain 1 [K10413]
* DYNC2H1 (102171895): cytoplasmic dynein 2 heavy chain 1 [K10414]
* DYNC1I1 (102183933): cytoplasmic dynein 1 intermediate chain 1 isoform X1 [K10415]
* DYNC1I2 (102187993): cytoplasmic dynein 1 intermediate chain 2 isoform X1 [K10415]
* DYNC1LI2 (102174590): cytoplasmic dynein 1 light intermediate chain 2 [K10416]
* DYNC1LI1 (102177286): cytoplasmic dynein 1 light intermediate chain 1 [K10416]
* DYNC2LI1 (102188867): cytoplasmic dynein 2 light intermediate chain 1 [K10417]
* DYNLL1 (102172925): dynein light chain 1, cytoplasmic [K10418]
* 102173264: dynein light chain 1, cytoplasmic-like [K10418]
* 102181478: dynein light chain 1, cytoplasmic-like [K10418]
* DYNLL2 (102183538): dynein light chain 2, cytoplasmic [K10418]
* 102187275: dynein light chain 1, cytoplasmic-like [K10418]
* DYNLRB1 (102168466): dynein light chain roadblock-type 1 [K10419]
* DYNLRB2 (102179407): dynein light chain roadblock-type 2 [K10419]
* DYNLT1 (102181214): dynein light chain Tctex-type 1 isoform X1 [K10420]
* DYNLT3 (102183407): dynein light chain Tctex-type 3 isoform X1 [K10420]
* DCTN2 (102187922): dynactin subunit 2 isoform X1 [K10424]
* DCTN3 (102172264): dynactin subunit 3 [K10425]
* DCTN4 (102188039): dynactin subunit 4 isoform X1 [K10426]
* DCTN5 (102171396): dynactin subunit 5 [K10427]
* DCTN6 (100861094): dynactin subunit 6 [K10428]
* DNAI2 (102189796): LOW QUALITY PROTEIN: dynein intermediate chain 2, axonemal [K11143]
* CENPE (102173274): centromere-associated protein E isoform X1 [K11498]
* TNNC2 (100861317): fast twitch skeletal muscle troponin C2 [K12042]
* TNNI2 (100861283): troponin I, fast skeletal muscle [K12043]
* TNNI3 (100860775): troponin I, cardiac muscle [K12044]
* TNNT2 (102185261): troponin T, cardiac muscle [K12045]
* TNNT3 (100861247): troponin T, fast skeletal muscle [K12046]
* ACTA2 (102191486): actin, aortic smooth muscle [K12313]
* ACTC1 (102170606): actin, alpha cardiac muscle 1 [K12314]
* ACTG2 (102178279): actin, gamma-enteric smooth muscle isoform X1 [K12315]
* MYO10 (102175716): LOW QUALITY PROTEIN: unconventional myosin-X [K12559]
* MYL3 (102175068): myosin light chain 3 [K12749]
* MYL4 (102168763): myosin light chain 4 [K12750]
* 102168967: myosin light polypeptide 6-like [K12751]
* MYL6 (102170394): myosin light polypeptide 6 isoform X1 [K12751]
* MYL6B (102171409): myosin light chain 6B [K12751]
* MYL7 (102185710): myosin regulatory light chain 2, atrial isoform [K12754]
* MYL9 (102178087): myosin regulatory light polypeptide 9 isoform X1 [K12755]
* MYL10 (102177024): myosin regulatory light chain 10 [K12756]
* 102174891: myosin regulatory light polypeptide 9 isoform X2 [K12757]
* 102175348: myosin regulatory light chain 12B [K12757]
* MYL11 (100861163): myosin regulatory light chain 2, skeletal muscle isoform [K12758]
* STARD9 (102176048): stAR-related lipid transfer protein 9 isoform X1 [K16491]
* HOOK3 (100861101): protein Hook homolog 3 isoform X1 [K16536]
* ACTR1A (102169727): alpha-centractin [K16575]
* ACTR1B (102179572): beta-centractin isoform X1 [K16575]
* ACTR10 (102191706): actin-related protein 10 [K16576]
* BICDL1 (102170810): bicaudal D-related protein 1 isoform X1 [K16756]
* BICDL2 (102177296): bicaudal D-related protein 2 [K16756]
* KIF23 (102174210): kinesin-like protein KIF23 isoform X1 [K17387]
* MYO16 (102170796): LOW QUALITY PROTEIN: unconventional myosin-XVI [K17481]
* 102181869: myosin-7 [K17751]
* 106502520: myosin-6 [K17751]
* KIF13A (102171675): kinesin-like protein KIF13A isoform X1 [K17914]
* KIF13B (102188499): LOW QUALITY PROTEIN: kinesin-like protein KIF13B [K17914]
* KIF14 (102171999): kinesin-like protein KIF14 [K17915]
* KIF16B (102170332): kinesin-like protein KIF16B isoform X1 [K17916]
* KIF25 (102175856): kinesin-like protein KIF25 [K18627]
* KIF7 (102185507): kinesin-like protein KIF7 isoform X1 [K18806]
* KIF3B (102185476): kinesin-like protein KIF3B isoform X1 [K20196]
* KIF3C (102189593): kinesin-like protein KIF3C [K20197]
* KIF17 (102190277): kinesin-like protein KIF17 [K20198]
* MYO7B (102178491): unconventional myosin-VIIb [K21868]
* KIF21B (102174234): kinesin-like protein KIF21B isoform X1 [K24185]
* KIF21A (102189737): kinesin-like protein KIF21A isoform X1 [K24185]
* KIF27 (102177627): kinesin-like protein KIF27 isoform X1 [K24186]
* MYH15 (102175331): myosin-15 [K24220]
* MYH7B (102175493): myosin-7B [K24220]
* MYH13 (102180345): myosin-13 [K24220]
* MYH8 (102180624): myosin-8 [K24220]
* 102180883: LOW QUALITY PROTEIN: myosin-4 [K24220]
* MYH2 (102181155): LOW QUALITY PROTEIN: myosin-2 [K24220]
* MYH1 (102181426): myosin-1 isoform X1 [K24220]
* 102181716: myosin-3 [K24220]
* DNAI3 (102189451): WD repeat-containing protein 63 [K24722]
* DNAI4 (102180715): WD repeat-containing protein 78 [K24723]
* KIFAP3 (102172285): kinesin-associated protein 3 [K25388]
* DYNLT2 (102180227): tctex1 domain-containing protein 3 [K25419]
* DYNLT4 (108634239): tctex1 domain-containing protein 4 [K25420]
* DYNLT5 (102178969): tctex1 domain-containing protein 1 [K25421]
* MYO19 (102168292): unconventional myosin-XIX isoform X1 [K25838]
* KIF18B (102187261): kinesin-like protein KIF18B isoform X1 [K26156]
* 102169725: kinesin-like protein KIF19 [K26157]
* KIF19 (102175059): kinesin-like protein KIF19 [K26157]
